DTDP-L-rhamnose biosynthesis in Nocardioides seonyuensis

Class: Carbohydrate biosynthesis. Proteins placed by automatic annotation (unreviewed entries).

Other members. Genes: EXE58_10755 (A0A4V1BMC5)
